Lipoprotein biosynthesis (N-acyl transfer) in Vespertiliibacter pulmonis

Class: Protein modification. Proteins placed by automatic annotation (unreviewed entries).

Member: apolipoprotein N-acyltransferase (EC 2.3.1.269). Genes: lnt (EDC46_0553, A0A3N4WJP4)
  N-terminal S-1,2-diacyl-sn-glyceryl-L-cysteinyl-[lipoprotein] + a glycerophospholipid = N-acyl-S-1,2-diacyl-sn-glyceryl-L-cysteinyl-[lipoprotein] + a 2-acyl-sn-glycero-3-phospholipid + H(+) [RHEA:48228]
